Isopentenyl diphosphate biosynthesis via DXP pathway in Morganella morganii subsp. morganii KT

Class: Isoprenoid biosynthesis. Proteins placed by automatic annotation (unreviewed entries).

Sub-pathway: isopentenyl diphosphate from 1-deoxy-D-xylulose 5-phosphate
Step 1 of 6: 1-deoxy-D-xylulose-5-phosphate reductoisomerase (EC 1.1.1.267). Genes: dxr (MU9_938, J7SKA4)
  2-C-methyl-D-erythritol 4-phosphate + NADP(+) = 1-deoxy-D-xylulose 5-phosphate + NADPH + H(+) [RHEA:13717]
Step 2 of 6: 2-C-methyl-D-erythritol 4-phosphate cytidylyltransferase (EC 2.7.7.60). Genes: ispD (MU9_969, J7U2H7)
  2-C-methyl-D-erythritol 4-phosphate + CTP + H(+) = 4-CDP-2-C-methyl-D-erythritol + diphosphate [RHEA:13429]
Step 3 of 6: 4-(cytidine 5'-diphospho)-2-C-methyl-D-erythritol kinase (EC 2.7.1.148). Genes: ispE (MU9_1988, J7TZ19)
  4-CDP-2-C-methyl-D-erythritol + ATP = 4-CDP-2-C-methyl-D-erythritol 2-phosphate + ADP + H(+) [RHEA:18437]
Step 4 of 6: 2-C-methyl-D-erythritol 2,4-cyclodiphosphate synthase (EC 4.6.1.12). Genes: ispF (MU9_970, J7U904)
  4-CDP-2-C-methyl-D-erythritol 2-phosphate = 2-C-methyl-D-erythritol 2,4-cyclic diphosphate + CMP [RHEA:23864]
Step 5 of 6: (E)-4-hydroxy-3-methylbut-2-enyl-diphosphate synthase (flavodoxin) (EC 1.17.7.3). Genes: ispG (MU9_1713, J7TPC0)
  (2E)-4-hydroxy-3-methylbut-2-enyl diphosphate + oxidized [flavodoxin] + H2O + 2 H(+) = 2-C-methyl-D-erythritol 2,4-cyclic diphosphate + reduced [flavodoxin] [RHEA:43604]
Step 6 of 6: 4-hydroxy-3-methylbut-2-enyl diphosphate reductase (EC 1.17.7.4). Genes: ispH (MU9_854, M1RHT7)
  isopentenyl diphosphate + 2 oxidized [2Fe-2S]-[ferredoxin] + H2O = (2E)-4-hydroxy-3-methylbut-2-enyl diphosphate + 2 reduced [2Fe-2S]-[ferredoxin] + 2 H(+) [RHEA:24488]
  dimethylallyl diphosphate + 2 oxidized [2Fe-2S]-[ferredoxin] + H2O = (2E)-4-hydroxy-3-methylbut-2-enyl diphosphate + 2 reduced [2Fe-2S]-[ferredoxin] + 2 H(+) [RHEA:24825]
